Tetrahydrofolate interconversion in Alteribacillus persepolensis

Class: One-carbon metabolism. Proteins placed by automatic annotation (unreviewed entries).

Member: glycine hydroxymethyltransferase (EC 2.1.2.1). Genes: glyA (SAMN05192534_11743, A0A1G8GWK4), glyA (SAMN05192534_11942, A0A1G8HCH0)
  (6R)-5,10-methylene-5,6,7,8-tetrahydrofolate + glycine + H2O = (6S)-5,6,7,8-tetrahydrofolate + L-serine [RHEA:15481]
Member: methylenetetrahydrofolate dehydrogenase (NADP(+)) (EC 1.5.1.5); methenyltetrahydrofolate cyclohydrolase (EC 3.5.4.9). Genes: folD (SAMN05192534_106146, A0A1G8D0N7)
  (6R)-5,10-methylene-5,6,7,8-tetrahydrofolate + NADP(+) = (6R)-5,10-methenyltetrahydrofolate + NADPH [RHEA:22812]
  (6R)-5,10-methenyltetrahydrofolate + H2O = (6R)-10-formyltetrahydrofolate + H(+) [RHEA:23700]
Other members. Genes: SAMN05192534_101555 (A0A1G7ZIF5)
